# Protein homeostasis > ubiquitin-proteasome system > 26S proteasome > 19S regulatory particle > non-ATPase components > regulatory component RPN10

Organism: Erigeron canadensis
Source: MapMan bin assignment (PLAZA 5.0)

Genes assigned to this bin (1):
- ECA233G1838

Identifier: 19.2.5.2.2.9
Parent bin: Protein homeostasis > ubiquitin-proteasome system > 26S proteasome > 19S regulatory particle > non-ATPase components
